# Porphyrin metabolism - Vibrio cholerae O1 O395
KEGG pathway vco00860
Organism: Vibrio cholerae O1 O395 (Prokaryotes > Bacteria > other Gammaproteobacteria > Vibrio)
Projected from a reference pathway through KEGG orthologs, so not all of it need apply to this organism.
Class: Metabolism > Metabolism of cofactors and vitamins

Porphyrins are a group of chemical compounds with the backbone ring structure consisting of four linked pyrrole units. Metal complexes of porphyrins, as well as those of corrinoids with the one-carbon shorter ring structure, play important biological roles. They include iron-containing heme, magnesium-containing chlorophyll, nickel-containing coenzyme F430 and cobalt-containing cobamide (such as vitamin B12 coenzyme) as shown in this map.

Heme biosynthesis, plants and bacteria, glutamate => heme (module M00121, complete in this genome)
1) L-Glutamate => L-Glutamyl-tRNA(Glu). tRNA(Glu) + L-Glutamate + ATP <=> L-Glutamyl-tRNA(Glu) + Diphosphate + AMP (R05578, EC 6.1.1.17). Catalysed by glutamyl-tRNA synthetase: gltX (VC0395_A1806).
2) L-Glutamyl-tRNA(Glu) => (S)-4-Amino-5-oxopentanoate. L-Glutamyl-tRNA(Glu) + NADPH + H+ <=> (S)-4-Amino-5-oxopentanoate + tRNA(Glu) + NADP+ (R04109, EC 1.2.1.70). Catalysed by glutamyl-tRNA reductase: hemA (VC0395_A1757).
3) (S)-4-Amino-5-oxopentanoate => 5-Aminolevulinate. 5-Aminolevulinate <=> (S)-4-Amino-5-oxopentanoate (R02272, EC 5.4.3.8). Catalysed by glutamate-1-semialdehyde 2,1-aminomutase: hemL (VC0395_A0154).
4) 5-Aminolevulinate => Porphobilinogen. 2 5-Aminolevulinate <=> Porphobilinogen + 2 H2O (R00036, EC 4.2.1.24). Catalysed by porphobilinogen synthase: hemB (VC0395_A2413).
5) Porphobilinogen => Hydroxymethylbilane. 4 Porphobilinogen + H2O <=> Hydroxymethylbilane + 4 Ammonia (R00084, EC 2.5.1.61). Catalysed by hydroxymethylbilane synthase: hemC (VC0395_A2398).
6) Hydroxymethylbilane => Uroporphyrinogen III. Hydroxymethylbilane <=> Uroporphyrinogen III + H2O (R03165, EC 4.2.1.75). Catalysed by uroporphyrinogen-III synthase: hemD (VC0395_A2399).
7) Uroporphyrinogen III => Coproporphyrinogen III. Uroporphyrinogen III <=> Coproporphyrinogen III + 4 CO2 (R03197, EC 4.1.1.37). Catalysed by uroporphyrinogen decarboxylase: hemE (VC0395_A2734).
8) Coproporphyrinogen III => Protoporphyrinogen IX. Coproporphyrinogen III + Oxygen <=> Protoporphyrinogen IX + 2 CO2 + 2 H2O (R03220, EC 1.3.3.3). Catalysed by coproporphyrinogen III oxidase: hemF (VC0395_A2465). Alternatively: Coproporphyrinogen III + 2 S-Adenosyl-L-methionine <=> Protoporphyrinogen IX + 2 CO2 + 2 L-Methionine + 2 5'-Deoxyadenosine (R06895, EC 1.3.98.3). Catalysed by oxygen-independent coproporphyrinogen III oxidase: hemN (VC0395_A2402).
9) Protoporphyrinogen IX => Protoporphyrin. Protoporphyrinogen IX + 3 Quinone <=> Protoporphyrin + 3 Hydroquinone (R09489, EC 1.3.5.3). Catalysed by menaquinone-dependent protoporphyrinogen oxidase: hemG (VC0395_A2537).
10) Protoporphyrin => Heme. Protoporphyrin + Fe2+ <=> Heme + 2 H+ (R00310, EC 4.98.1.1). Catalysed by protoporphyrin/coproporphyrin ferrochelatase: hemH (VC0395_A0508).

Cobalamin biosynthesis, cobyrinate a,c-diamide => cobalamin (module M00122, complete in this genome)
1) Cob(II)yrinate a,c diamide => Adenosyl cobyrinate a,c diamide. 2 ATP + 2 Cob(II)yrinate a,c diamide + [Reduced NADPH---hemoprotein reductase] <=> 2 Triphosphate + 2 Adenosyl cobyrinate a,c diamide + [Oxidized NADPH---hemoprotein reductase] (R12184, EC 2.5.1.17). Catalysed by cob(I)alamin adenosyltransferase: cobA (VC0395_A0558).
2) Adenosyl cobyrinate a,c diamide => Adenosyl cobyrinate hexaamide. Adenosyl cobyrinate a,c diamide + 4 L-Glutamine + 4 ATP + 4 H2O <=> Adenosyl cobyrinate hexaamide + 4 L-Glutamate + 4 Orthophosphate + 4 ADP (R05225, EC 6.3.5.10). Catalysed by adenosylcobyric acid synthase: cobQ (VC0395_0666).
3) Adenosyl cobyrinate hexaamide => Adenosyl cobinamide. ATP + Adenosyl cobyrinate hexaamide + (R)-1-Aminopropan-2-ol <=> ADP + Orthophosphate + Adenosyl cobinamide (R07302, EC 6.3.1.10). Catalysed by adenosylcobinamide-phosphate synthase: VC0395_A1958.
4) Adenosyl cobinamide => Adenosyl cobinamide phosphate. Adenosyl cobinamide + ATP <=> Adenosyl cobinamide phosphate + ADP (R05221, EC 2.7.1.156). Catalysed by adenosylcobinamide kinase / adenosylcobinamide-phosphate guanylyltransferase: cobU (VC0395_A0861). Alternatively: Adenosyl cobinamide + GTP <=> Adenosyl cobinamide phosphate + GDP (R06558, EC 2.7.1.156). Catalysed by adenosylcobinamide kinase / adenosylcobinamide-phosphate guanylyltransferase: cobU.
- Alternative to steps 3-4: Adenosyl cobyrinate hexaamide => Adenosyl cobinamide phosphate. Adenosyl cobyrinate hexaamide + D-1-Aminopropan-2-ol O-phosphate + ATP <=> Adenosyl cobinamide phosphate + ADP + Orthophosphate (R06529, EC 6.3.1.10). Catalysed by adenosylcobinamide-phosphate synthase: VC0395_A1958.
5) Adenosyl cobinamide phosphate => Adenosine-GDP-cobinamide. Adenosyl cobinamide phosphate + GTP <=> Adenosine-GDP-cobinamide + Diphosphate (R05222, EC 2.7.7.62). Catalysed by adenosylcobinamide kinase / adenosylcobinamide-phosphate guanylyltransferase: cobU.
6) New starting compound: Dimethylbenzimidazole => N1-(5-Phospho-alpha-D-ribosyl)-5,6-dimethylbenzimidazole. Nicotinate D-ribonucleotide + Dimethylbenzimidazole <=> Nicotinate + N1-(5-Phospho-alpha-D-ribosyl)-5,6-dimethylbenzimidazole + H+ (R04148, EC 2.4.2.21). Catalysed by nicotinate-nucleotide--dimethylbenzimidazole phosphoribosyltransferase: cobT (VC0395_A0859).
7) N1-(5-Phospho-alpha-D-ribosyl)-5,6-dimethylbenzimidazole => alpha-Ribazole. N1-(5-Phospho-alpha-D-ribosyl)-5,6-dimethylbenzimidazole + H2O <=> alpha-Ribazole + Orthophosphate (R04594, EC 3.1.3.73). Catalysed by alpha-ribazole phosphatase: VC0395_A0862.
8) Adenosine-GDP-cobinamide + alpha-Ribazole => Cobamide coenzyme. Cobamide coenzyme + GMP <=> Adenosine-GDP-cobinamide + alpha-Ribazole (R05223, EC 2.7.8.26). Catalysed by adenosylcobinamide-GDP ribazoletransferase: cobS (VC0395_A0860).

Siroheme biosynthesis, glutamyl-tRNA => siroheme (module M00846, partly present)
1) L-Glutamyl-tRNA(Glu) => (S)-4-Amino-5-oxopentanoate. Reaction R04109 (hemA), as in step 2 of module M00121.
2) (S)-4-Amino-5-oxopentanoate => 5-Aminolevulinate. Reaction R02272 (hemL), as in step 3 of module M00121.
3) 5-Aminolevulinate => Porphobilinogen. Reaction R00036 (hemB), as in step 4 of module M00121.
4) Porphobilinogen => Hydroxymethylbilane. Reaction R00084 (hemC), as in step 5 of module M00121.
5) Hydroxymethylbilane => Uroporphyrinogen III. Reaction R03165 (hemD), as in step 6 of module M00121.
6) Uroporphyrinogen III => Precorrin 2. 2 S-Adenosyl-L-methionine + Uroporphyrinogen III <=> 2 S-Adenosyl-L-homocysteine + Precorrin 2 (R03194, EC 2.1.1.107). Catalysed by uroporphyrin-III C-methyltransferase: cysG (VC0395_A2138); uroporphyrin-III C-methyltransferase: VC0395_A2400.
7) Precorrin 2 => Sirohydrochlorin. Precorrin 2 + NAD+ <=> Sirohydrochlorin + NADH + H+ (R03947, EC 1.3.1.76). Catalysed by precorrin-2 dehydrogenase: VC0395_A0976.
8) Sirohydrochlorin => Siroheme. Reaction R02864. No gene is listed for this step.

Further reactions
- Coproporphyrin III => Fe-coproporphyrin III. Fe-coproporphyrin III + 2 H+ <=> Coproporphyrin III + Fe2+ (R11329, EC 4.99.1.9). Catalysed by protoporphyrin/coproporphyrin ferrochelatase: hemH.
- Cob(I)yrinate a,c diamide => Adenosyl cobyrinate a,c diamide. Cob(I)yrinate a,c diamide + ATP <=> Adenosyl cobyrinate a,c diamide + Triphosphate (R05220, EC 2.5.1.17). Catalysed by cob(I)alamin adenosyltransferase: cobA.
- Uroporphyrinogen I => Coproporphyrinogen I. Uroporphyrinogen I <=> Coproporphyrinogen I + 4 CO2 (R04972, EC 4.1.1.37). Catalysed by uroporphyrinogen decarboxylase: hemE.
- Fe2+ => Fe3+. Oxygen + 4 Fe2+ + 4 H+ <=> 4 Fe3+ + 2 H2O (R00078, EC 1.16.3.1). Catalysed by bacterioferritin: bfr (VC0395_A2776).
- Heme => Biliverdin-IX-delta + Fe2+. Heme + 3 Reduced acceptor + 3 Oxygen <=> Biliverdin-IX-delta + CO + Fe2+ + 3 Acceptor + 3 H2O (R11816, EC 1.14.99.58). Catalysed by heme oxygenase (biliverdin-IX-beta and delta-forming): hutZ (VC0395_0330).
- Heme => Biliverdin-IX-beta + Fe2+. Heme + 3 Reduced acceptor + 3 Oxygen <=> Biliverdin-IX-beta + CO + Fe2+ + 3 Acceptor + 3 H2O (R11817, EC 1.14.99.58). Catalysed by heme oxygenase (biliverdin-IX-beta and delta-forming): hutZ.
- Cob(I)alamin => Cobamide coenzyme. ATP + Cob(I)alamin <=> Triphosphate + Cobamide coenzyme (R01492, EC 2.5.1.17). Catalysed by cob(I)alamin adenosyltransferase: cobA.
- Cobinamide => Adenosyl cobinamide. ATP + Cobinamide <=> Triphosphate + Adenosyl cobinamide (R07268, EC 2.5.1.17). Catalysed by cob(I)alamin adenosyltransferase: cobA.

Modules complete in this genome
- Heme biosynthesis, plants and bacteria, glutamate => heme (M00121)
- Cobalamin biosynthesis, cobyrinate a,c-diamide => cobalamin (M00122)
